AA3G00201 targets (part 1 of 2)
Aethionema arabicum, PlantRegMap

Method: promoter scan with the factor's binding motif, no further support

Genes with the motif in their promoter (3619):
AA100G00002, AA100G00004, AA101G00004, AA101G00005, AA101G00007, AA1026G00001, AA102G00006, AA102G00008, AA102G00010, AA102G00012, AA102G00013, AA102G00016, AA102G00019, AA102G00020, AA102G00021, AA102G00027, AA102G00032, AA102G00034, AA102G00041, AA102G00044, AA102G00051, AA102G00065, AA102G00078, AA102G00088, AA102G00095,
AA102G00099, AA102G00100, AA102G00104, AA102G00128, AA102G00153, AA102G00156, AA102G00161, AA102G00180, AA102G00185, AA102G00190, AA102G00191, AA102G00197, AA102G00200, AA102G00201, AA102G00215, AA102G00217, AA102G00219, AA102G00226, AA102G00231, AA102G00235, AA102G00246, AA102G00247, AA102G00252, AA102G00263, AA102G00291,
AA102G00299, AA102G00304, AA102G00319, AA102G00320, AA102G00321, AA102G00322, AA102G00325, AA102G00342, AA1034G00001, AA1036G00002, AA103G00003, AA103G00012, AA103G00013, AA103G00016, AA104G00002, AA104G00005, AA104G00006, AA104G00007, AA105G00003, AA105G00006, AA105G00011, AA105G00022, AA105G00032, AA105G00036, AA1063G00001,
AA106G00006, AA106G00012, AA1079G00001, AA107G00003, AA107G00004, AA107G00007, AA108G00002, AA108G00004, AA1090G00001, AA109G00004, AA109G00007, AA109G00011, AA109G00016, AA109G00017, AA109G00019, AA109G00020, AA10G00006, AA10G00014, AA10G00017, AA10G00025, AA10G00032, AA10G00037, AA10G00039, AA10G00046, AA10G00061,
AA10G00064, AA10G00076, AA10G00080, AA10G00082, AA10G00084, AA10G00086, AA10G00089, AA10G00090, AA10G00091, AA10G00101, AA10G00105, AA10G00118, AA10G00119, AA10G00123, AA10G00146, AA10G00155, AA10G00164, AA10G00169, AA10G00171, AA10G00199, AA10G00208, AA10G00211, AA10G00213, AA10G00220, AA10G00221,
AA10G00237, AA10G00252, AA10G00253, AA10G00255, AA10G00261, AA10G00264, AA10G00267, AA10G00272, AA10G00294, AA10G00299, AA10G00300, AA10G00305, AA10G00326, AA10G00331, AA10G00333, AA10G00336, AA10G00339, AA10G00341, AA10G00350, AA10G00359, AA10G00361, AA10G00362, AA10G00370, AA10G00385, AA10G00386,
AA10G00387, AA10G00388, AA10G00389, AA10G00392, AA10G00396, AA10G00397, AA10G00403, AA10G00407, AA10G00418, AA10G00426, AA10G00437, AA10G00441, AA10G00442, AA10G00451, AA10G00484, AA10G00487, AA1105G00001, AA110G00010, AA110G00014, AA111G00001, AA111G00008, AA111G00013, AA111G00014, AA112G00010, AA112G00013,
AA113G00001, AA113G00002, AA114G00007, AA114G00009, AA114G00011, AA114G00013, AA114G00015, AA114G00018, AA114G00021, AA115G00002, AA115G00003, AA115G00004, AA115G00008, AA118G00008, AA118G00018, AA118G00031, AA118G00035, AA118G00037, AA118G00042, AA118G00045, AA118G00057, AA118G00065, AA118G00067, AA119G00007, AA119G00013,
AA119G00017, AA119G00018, AA119G00019, AA119G00021, AA119G00024, AA11G00022, AA11G00025, AA11G00027, AA11G00030, AA11G00031, AA11G00032, AA11G00039, AA11G00042, AA11G00043, AA11G00044, AA11G00050, AA11G00051, AA11G00055, AA11G00057, AA11G00066, AA11G00078, AA11G00080, AA11G00088, AA11G00091, AA11G00105,
AA11G00143, AA11G00147, AA11G00148, AA11G00152, AA120G00001, AA121G00005, AA122G00003, AA122G00005, AA122G00008, AA123G00002, AA123G00004, AA123G00014, AA123G00016, AA123G00023, AA123G00025, AA123G00028, AA123G00067, AA123G00068, AA123G00069, AA123G00071, AA123G00074, AA123G00079, AA123G00083, AA123G00091, AA123G00092,
AA123G00096, AA123G00099, AA123G00112, AA123G00128, AA123G00133, AA123G00144, AA123G00145, AA123G00150, AA123G00158, AA123G00165, AA123G00172, AA124G00002, AA124G00004, AA124G00007, AA124G00010, AA124G00013, AA124G00017, AA124G00022, AA125G00004, AA125G00012, AA1278G00001, AA127G00012, AA127G00013, AA127G00014, AA127G00015,
AA127G00016, AA128G00003, AA1290G00001, AA129G00009, AA129G00010, AA129G00013, AA12G00003, AA12G00004, AA12G00011, AA12G00014, AA12G00028, AA12G00035, AA12G00055, AA12G00056, AA12G00062, AA12G00066, AA12G00070, AA12G00073, AA12G00079, AA12G00080, AA12G00093, AA12G00097, AA12G00098, AA12G00114, AA12G00115,
AA12G00116, AA12G00117, AA12G00118, AA12G00119, AA12G00120, AA12G00121, AA12G00122, AA12G00123, AA12G00130, AA12G00150, AA12G00162, AA12G00175, AA12G00176, AA12G00186, AA12G00193, AA12G00206, AA12G00217, AA12G00221, AA1304G00001, AA131G00002, AA131G00004, AA131G00005, AA131G00006, AA131G00013, AA131G00017,
AA131G00019, AA131G00026, AA131G00033, AA131G00034, AA131G00037, AA131G00060, AA131G00061, AA131G00070, AA132G00003, AA1332G00002, AA133G00007, AA133G00010, AA133G00012, AA134G00002, AA134G00010, AA134G00013, AA134G00031, AA134G00032, AA134G00043, AA135G00005, AA136G00002, AA136G00007, AA136G00012, AA1372G00001, AA137G00001,
AA1381G00001, AA139G00007, AA139G00010, AA13G00002, AA13G00006, AA13G00009, AA13G00012, AA13G00013, AA13G00017, AA13G00022, AA13G00028, AA13G00038, AA13G00039, AA13G00049, AA13G00053, AA13G00055, AA13G00059, AA13G00060, AA13G00062, AA13G00072, AA13G00077, AA13G00094, AA13G00099, AA13G00105, AA13G00114,
AA13G00123, AA13G00127, AA13G00140, AA140G00012, AA141G00003, AA142G00003, AA1439G00001, AA143G00009, AA144G00007, AA147G00001, AA148G00002, AA14G00007, AA14G00008, AA14G00023, AA14G00024, AA14G00031, AA14G00035, AA14G00036, AA14G00037, AA14G00041, AA14G00051, AA14G00052, AA14G00057, AA14G00066, AA14G00071,
AA14G00078, AA14G00095, AA14G00100, AA14G00104, AA151G00001, AA154G00010, AA154G00013, AA154G00014, AA156G00005, AA1578G00001, AA159G00001, AA15G00005, AA15G00006, AA15G00016, AA15G00019, AA15G00029, AA15G00034, AA15G00035, AA15G00041, AA15G00046, AA15G00052, AA15G00060, AA15G00064, AA15G00067, AA15G00070,
AA15G00073, AA15G00082, AA15G00089, AA15G00095, AA15G00099, AA15G00100, AA15G00105, AA15G00113, AA15G00116, AA15G00118, AA15G00120, AA15G00131, AA15G00135, AA15G00155, AA15G00157, AA15G00163, AA15G00170, AA15G00171, AA15G00172, AA15G00174, AA15G00181, AA15G00183, AA15G00186, AA15G00188, AA15G00197,
AA15G00198, AA15G00199, AA15G00206, AA15G00260, AA15G00264, AA15G00276, AA15G00283, AA15G00287, AA15G00292, AA15G00295, AA15G00308, AA15G00310, AA15G00315, AA15G00320, AA15G00321, AA15G00322, AA15G00325, AA15G00326, AA160G00005, AA160G00007, AA161G00005, AA161G00006, AA1628G00001, AA162G00001, AA162G00004,
AA163G00001, AA163G00011, AA163G00013, AA1643G00001, AA164G00005, AA164G00007, AA166G00005, AA168G00001, AA168G00021, AA168G00022, AA168G00026, AA168G00027, AA168G00035, AA169G00002, AA16G00003, AA16G00009, AA16G00011, AA16G00031, AA16G00035, AA16G00046, AA16G00047, AA16G00050, AA16G00062, AA16G00067, AA16G00085,
AA16G00099, AA16G00102, AA16G00104, AA16G00120, AA16G00134, AA170G00002, AA172G00008, AA17G00002, AA17G00003, AA17G00013, AA17G00016, AA17G00017, AA17G00018, AA17G00021, AA17G00022, AA17G00026, AA17G00030, AA17G00034, AA17G00048, AA17G00058, AA17G00061, AA17G00081, AA17G00084, AA17G00086, AA17G00089,
AA17G00094, AA17G00100, AA17G00108, AA17G00113, AA17G00129, AA17G00137, AA17G00141, AA181G00002, AA181G00005, AA182G00003, AA184G00003, AA184G00005, AA184G00007, AA188G00002, AA18G00010, AA18G00011, AA18G00012, AA18G00019, AA18G00020, AA18G00031, AA18G00037, AA18G00045, AA18G00050, AA18G00054, AA18G00063,
AA18G00064, AA18G00065, AA18G00067, AA18G00076, AA18G00110, AA18G00118, AA18G00121, AA18G00125, AA18G00127, AA18G00138, AA18G00139, AA18G00143, AA18G00163, AA18G00181, AA18G00184, AA18G00187, AA18G00190, AA18G00210, AA18G00214, AA18G00233, AA18G00234, AA18G00238, AA18G00241, AA18G00245, AA191G00001,
AA193G00002, AA193G00009, AA195G00001, AA1975G00001, AA198G00001, AA198G00002, AA198G00019, AA198G00023, AA198G00025, AA198G00026, AA198G00032, AA19G00012, AA19G00014, AA19G00016, AA19G00022, AA19G00023, AA19G00026, AA19G00029, AA19G00032, AA19G00037, AA19G00039, AA19G00054, AA19G00060, AA19G00063, AA19G00064,
AA19G00070, AA19G00072, AA19G00084, AA19G00094, AA19G00101, AA19G00109, AA19G00110, AA19G00118, AA19G00119, AA19G00125, AA19G00128, AA19G00129, AA19G00131, AA19G00132, AA19G00139, AA19G00142, AA19G00143, AA19G00146, AA19G00147, AA19G00155, AA19G00160, AA19G00162, AA19G00167, AA19G00170, AA19G00178,
AA19G00214, AA19G00216, AA19G00217, AA19G00225, AA19G00228, AA19G00232, AA19G00233, AA19G00242, AA19G00248, AA19G00256, AA19G00270, AA19G00271, AA19G00282, AA19G00298, AA19G00304, AA19G00308, AA19G00314, AA19G00321, AA19G00347, AA19G00350, AA19G00357, AA19G00371, AA19G00405, AA19G00420, AA19G00423,
AA19G00430, AA19G00431, AA19G00433, AA19G00440, AA19G00459, AA19G00468, AA19G00477, AA19G00487, AA1G00005, AA1G00011, AA1G00019, AA1G00023, AA1G00025, AA1G00027, AA1G00030, AA1G00036, AA1G00038, AA1G00039, AA1G00041, AA1G00050, AA1G00051, AA1G00056, AA1G00061, AA1G00064, AA1G00075,
AA1G00077, AA1G00078, AA1G00082, AA1G00086, AA1G00089, AA1G00095, AA1G00096, AA1G00097, AA1G00098, AA1G00101, AA1G00113, AA1G00120, AA1G00121, AA1G00124, AA1G00125, AA1G00130, AA1G00134, AA1G00139, AA1G00140, AA1G00147, AA1G00148, AA1G00151, AA1G00152, AA1G00165, AA1G00172,
AA1G00178, AA1G00181, AA200G00003, AA200G00006, AA200G00007, AA203G00001, AA203G00003, AA204G00007, AA205G00005, AA2070G00001, AA207G00009, AA208G00005, AA208G00008, AA2093G00001, AA20G00006, AA20G00021, AA20G00036, AA20G00038, AA20G00042, AA20G00046, AA20G00049, AA20G00050, AA20G00054, AA20G00059, AA20G00069,
AA20G00070, AA20G00072, AA20G00074, AA20G00076, AA20G00077, AA20G00079, AA20G00088, AA20G00092, AA20G00093, AA20G00095, AA20G00102, AA20G00104, AA20G00107, AA20G00108, AA20G00109, AA20G00110, AA20G00113, AA20G00114, AA20G00115, AA20G00116, AA20G00127, AA210G00003, AA2131G00001, AA215G00003, AA217G00004,
AA21G00006, AA21G00007, AA21G00010, AA21G00011, AA21G00020, AA21G00024, AA21G00030, AA21G00034, AA21G00035, AA21G00038, AA21G00042, AA21G00044, AA21G00053, AA21G00058, AA21G00080, AA21G00082, AA21G00089, AA21G00094, AA21G00099, AA21G00100, AA21G00104, AA21G00105, AA21G00109, AA21G00116, AA21G00117,
AA21G00132, AA21G00137, AA21G00144, AA21G00145, AA21G00149, AA21G00156, AA21G00161, AA21G00162, AA21G00164, AA21G00165, AA21G00167, AA21G00169, AA21G00173, AA21G00177, AA21G00180, AA21G00182, AA21G00183, AA21G00185, AA21G00188, AA21G00194, AA21G00200, AA21G00212, AA21G00232, AA21G00235, AA21G00242,
AA21G00249, AA21G00251, AA21G00258, AA21G00268, AA21G00271, AA21G00272, AA21G00282, AA21G00287, AA21G00297, AA21G00299, AA21G00300, AA21G00305, AA21G00306, AA21G00307, AA21G00308, AA21G00315, AA21G00321, AA21G00325, AA21G00332, AA21G00338, AA21G00346, AA21G00355, AA21G00361, AA21G00362, AA21G00368,
AA21G00371, AA21G00381, AA21G00384, AA21G00392, AA21G00394, AA21G00397, AA21G00402, AA21G00407, AA21G00408, AA21G00411, AA21G00415, AA21G00422, AA21G00423, AA21G00425, AA21G00427, AA21G00442, AA21G00446, AA21G00452, AA21G00467, AA21G00470, AA21G00472, AA21G00475, AA21G00476, AA21G00482, AA21G00485,
AA21G00488, AA21G00494, AA21G00495, AA21G00500, AA21G00537, AA21G00538, AA21G00539, AA21G00546, AA21G00552, AA21G00553, AA21G00558, AA21G00559, AA21G00566, AA220G00002, AA223G00004, AA224G00006, AA224G00011, AA225G00001, AA228G00005, AA228G00012, AA228G00018, AA228G00020, AA228G00021, AA228G00023, AA22G00003,
AA22G00006, AA22G00024, AA22G00031, AA22G00046, AA22G00052, AA22G00065, AA22G00076, AA22G00098, AA22G00107, AA22G00112, AA231G00002, AA231G00006, AA231G00012, AA231G00017, AA237G00001, AA237G00004, AA239G00007, AA23G00016, AA23G00017, AA23G00020, AA23G00043, AA23G00050, AA23G00053, AA23G00057, AA23G00062,
AA23G00065, AA23G00070, AA23G00071, AA23G00080, AA23G00082, AA23G00085, AA23G00092, AA23G00093, AA23G00096, AA242G00006, AA244G00004, AA244G00005, AA245G00007, AA246G00014, AA247G00001, AA24G00004, AA24G00009, AA24G00010, AA24G00025, AA24G00026, AA24G00036, AA24G00038, AA24G00046, AA24G00053, AA24G00061,
AA251G00004, AA252G00003, AA253G00004, AA254G00002, AA255G00006, AA25G00023, AA25G00031, AA25G00034, AA25G00044, AA25G00045, AA25G00047, AA25G00048, AA25G00065, AA25G00067, AA25G00075, AA25G00080, AA25G00083, AA25G00088, AA25G00092, AA25G00093, AA25G00096, AA25G00099, AA25G00106, AA25G00112, AA25G00113,
AA25G00136, AA25G00140, AA25G00150, AA25G00151, AA25G00164, AA25G00171, AA260G00003, AA261G00001, AA261G00005, AA262G00001, AA262G00002, AA262G00003, AA263G00005, AA264G00004, AA26G00004, AA26G00016, AA26G00018, AA26G00021, AA26G00025, AA26G00033, AA26G00037, AA26G00052, AA26G00062, AA26G00065, AA26G00069,
AA26G00074, AA26G00088, AA26G00103, AA26G00115, AA26G00116, AA26G00127, AA26G00143, AA26G00144, AA26G00152, AA26G00158, AA26G00163, AA26G00170, AA26G00175, AA26G00177, AA26G00178, AA26G00183, AA26G00198, AA26G00207, AA26G00211, AA26G00214, AA26G00226, AA26G00235, AA26G00236, AA26G00239, AA26G00248,
AA26G00268, AA26G00271, AA26G00274, AA26G00286, AA26G00288, AA26G00310, AA26G00313, AA26G00314, AA26G00319, AA26G00324, AA26G00325, AA26G00328, AA26G00333, AA26G00334, AA26G00343, AA26G00348, AA26G00349, AA26G00365, AA26G00366, AA26G00368, AA26G00374, AA26G00387, AA26G00388, AA26G00394, AA26G00405,
AA26G00410, AA26G00415, AA26G00418, AA26G00421, AA26G00424, AA26G00429, AA26G00444, AA26G00447, AA26G00448, AA26G00454, AA26G00470, AA26G00475, AA26G00476, AA26G00479, AA26G00484, AA26G00496, AA26G00503, AA26G00523, AA26G00524, AA26G00525, AA26G00542, AA26G00546, AA26G00559, AA26G00562, AA26G00566,
AA26G00577, AA26G00585, AA26G00586, AA26G00598, AA26G00601, AA26G00607, AA26G00609, AA26G00618, AA26G00620, AA26G00621, AA26G00624, AA26G00626, AA26G00657, AA26G00658, AA26G00662, AA26G00700, AA26G00703, AA26G00732, AA26G00733, AA26G00734, AA26G00736, AA26G00748, AA26G00751, AA26G00752, AA26G00753,
AA26G00757, AA26G00759, AA26G00760, AA26G00767, AA26G00770, AA26G00771, AA26G00775, AA26G00777, AA26G00780, AA26G00788, AA26G00789, AA26G00790, AA26G00798, AA26G00810, AA26G00820, AA26G00827, AA271G00002, AA271G00008, AA271G00009, AA273G00001, AA274G00001, AA275G00002, AA275G00003, AA276G00001, AA277G00003,
AA27G00004, AA27G00021, AA27G00034, AA27G00039, AA27G00045, AA27G00056, AA27G00063, AA27G00064, AA27G00179, AA27G00187, AA27G00189, AA27G00195, AA27G00201, AA27G00204, AA27G00207, AA27G00208, AA27G00210, AA27G00211, AA27G00213, AA27G00216, AA280G00004, AA281G00005, AA285G00002, AA2863G00001, AA288G00008,
AA28G00007, AA28G00037, AA290G00006, AA295G00002, AA296G00004, AA2971G00001, AA299G00001, AA29G00008, AA29G00009, AA29G00010, AA29G00011, AA29G00016, AA29G00019, AA29G00023, AA29G00026, AA29G00029, AA29G00030, AA29G00048, AA29G00049, AA29G00065, AA29G00071, AA29G00073, AA29G00077, AA29G00115, AA29G00124,
AA29G00133, AA29G00153, AA29G00157, AA29G00179, AA29G00181, AA29G00182, AA29G00192, AA29G00193, AA29G00211, AA29G00224, AA29G00227, AA29G00228, AA29G00245, AA29G00256, AA29G00257, AA29G00262, AA29G00267, AA29G00269, AA29G00275, AA29G00285, AA29G00287, AA29G00293, AA29G00302, AA29G00315, AA29G00317,
AA29G00320, AA29G00333, AA2G00010, AA2G00011, AA2G00034, AA2G00044, AA2G00046, AA2G00054, AA2G00055, AA2G00068, AA2G00071, AA2G00072, AA2G00080, AA2G00081, AA2G00082, AA2G00084, AA2G00090, AA2G00093, AA2G00106, AA2G00107, AA2G00108, AA2G00110, AA2G00113, AA2G00117, AA2G00118,
AA2G00119, AA2G00134, AA2G00140, AA2G00143, AA2G00146, AA2G00147, AA2G00148, AA2G00151, AA2G00164, AA2G00180, AA2G00182, AA2G00190, AA2G00194, AA2G00204, AA2G00209, AA2G00211, AA2G00224, AA2G00229, AA304G00010, AA305G00006, AA30G00012, AA30G00015, AA30G00016, AA30G00020, AA30G00026,
AA30G00035, AA30G00037, AA30G00042, AA30G00056, AA30G00060, AA30G00070, AA30G00074, AA30G00079, AA30G00081, AA30G00082, AA30G00090, AA30G00101, AA30G00103, AA30G00106, AA30G00110, AA30G00117, AA30G00119, AA30G00124, AA30G00141, AA30G00147, AA30G00150, AA30G00159, AA30G00161, AA30G00167, AA30G00179,
AA30G00181, AA30G00189, AA30G00200, AA30G00201, AA30G00205, AA30G00209, AA30G00211, AA30G00214, AA30G00231, AA30G00232, AA30G00237, AA30G00246, AA30G00255, AA30G00264, AA30G00265, AA30G00269, AA30G00272, AA30G00277, AA30G00284, AA30G00285, AA30G00296, AA30G00298, AA30G00307, AA30G00309, AA30G00310,
AA30G00312, AA30G00313, AA30G00314, AA30G00320, AA30G00329, AA30G00334, AA30G00339, AA30G00344, AA30G00348, AA30G00351, AA30G00352, AA30G00367, AA30G00370, AA311G00003, AA312G00005, AA312G00009, AA313G00001, AA315G00002, AA318G00003, AA31G00011, AA31G00014, AA31G00020, AA31G00025, AA31G00027, AA31G00028,
AA31G00030, AA31G00043, AA31G00046, AA31G00048, AA31G00078, AA31G00081, AA31G00082, AA31G00085, AA31G00087, AA31G00088, AA31G00099, AA31G00100, AA31G00102, AA31G00106, AA31G00108, AA31G00109, AA31G00114, AA31G00119, AA31G00122, AA31G00135, AA31G00139, AA31G00143, AA31G00148, AA31G00150, AA31G00171,
AA31G00176, AA31G00188, AA31G00195, AA31G00197, AA31G00198, AA31G00202, AA31G00204, AA31G00209, AA31G00218, AA31G00232, AA31G00235, AA31G00244, AA31G00245, AA31G00248, AA31G00250, AA31G00254, AA31G00262, AA31G00270, AA31G00273, AA31G00276, AA31G00281, AA31G00290, AA31G00298, AA31G00306, AA31G00308,
AA31G00309, AA31G00310, AA31G00315, AA31G00329, AA31G00338, AA31G00352, AA31G00353, AA31G00369, AA31G00370, AA31G00372, AA31G00378, AA31G00404, AA31G00405, AA31G00411, AA31G00414, AA31G00416, AA31G00426, AA31G00442, AA31G00444, AA31G00446, AA31G00454, AA31G00458, AA31G00471, AA31G00472, AA31G00481,
AA31G00496, AA31G00508, AA31G00510, AA31G00513, AA31G00526, AA31G00527, AA31G00528, AA31G00529, AA31G00530, AA31G00531, AA31G00535, AA31G00536, AA31G00545, AA31G00546, AA31G00547, AA31G00550, AA31G00552, AA31G00564, AA31G00565, AA31G00575, AA31G00585, AA31G00587, AA31G00597, AA31G00598, AA31G00599,
AA31G00600, AA31G00602, AA31G00604, AA31G00606, AA31G00615, AA31G00622, AA31G00640, AA31G00641, AA31G00645, AA31G00651, AA31G00656, AA31G00663, AA31G00664, AA31G00666, AA31G00670, AA31G00672, AA31G00673, AA31G00681, AA31G00685, AA31G00692, AA31G00695, AA31G00707, AA31G00716, AA31G00728, AA31G00731,
AA31G00735, AA31G00749, AA31G00752, AA31G00768, AA31G00779, AA31G00782, AA31G00796, AA31G00801, AA31G00807, AA31G00808, AA31G00811, AA31G00815, AA31G00825, AA31G00837, AA31G00839, AA31G00846, AA31G00849, AA31G00862, AA31G00865, AA31G00868, AA31G00870, AA31G00877, AA31G00887, AA31G00891, AA324G00001,
AA324G00003, AA324G00007, AA326G00006, AA326G00007, AA329G00001, AA32G00001, AA32G00002, AA32G00007, AA32G00008, AA32G00009, AA32G00011, AA32G00016, AA32G00028, AA32G00034, AA32G00036, AA32G00079, AA32G00084, AA32G00087, AA32G00090, AA32G00091, AA32G00093, AA32G00094, AA32G00097, AA32G00099, AA32G00105,
AA32G00106, AA32G00107, AA32G00114, AA32G00118, AA32G00121, AA32G00125, AA32G00127, AA32G00168, AA32G00170, AA32G00174, AA32G00183, AA32G00186, AA32G00190, AA32G00191, AA32G00192, AA32G00198, AA32G00199, AA32G00208, AA32G00212, AA32G00231, AA32G00234, AA32G00235, AA32G00239, AA32G00240, AA32G00241,
AA32G00242, AA32G00248, AA32G00258, AA32G00266, AA32G00270, AA32G00276, AA32G00279, AA32G00281, AA32G00284, AA32G00288, AA32G00290, AA32G00291, AA32G00292, AA32G00294, AA32G00304, AA32G00306, AA32G00312, AA32G00320, AA32G00324, AA32G00326, AA32G00334, AA32G00335, AA32G00341, AA32G00343, AA32G00353,
AA32G00355, AA32G00356, AA32G00358, AA32G00361, AA32G00362, AA32G00368, AA32G00373, AA32G00379, AA32G00383, AA32G00385, AA32G00395, AA32G00406, AA32G00410, AA32G00414, AA32G00420, AA32G00425, AA32G00428, AA32G00455, AA32G00456, AA32G00460, AA32G00469, AA32G00470, AA32G00486, AA32G00495, AA32G00496,
AA32G00513, AA32G00516, AA32G00517, AA32G00526, AA32G00529, AA32G00538, AA32G00541, AA32G00547, AA32G00548, AA32G00555, AA32G00557, AA32G00558, AA32G00559, AA32G00563, AA32G00570, AA32G00572, AA32G00579, AA32G00580, AA32G00593, AA32G00594, AA32G00601, AA32G00611, AA32G00617, AA32G00622, AA32G00629,
AA32G00630, AA32G00636, AA32G00643, AA32G00648, AA32G00659, AA32G00660, AA32G00661, AA32G00667, AA32G00676, AA32G00678, AA32G00684, AA32G00715, AA32G00722, AA32G00725, AA32G00726, AA32G00741, AA32G00746, AA32G00749, AA32G00751, AA32G00755, AA32G00756, AA32G00792, AA32G00801, AA32G00824, AA32G00825,
AA32G00826, AA32G00827, AA32G00830, AA32G00832, AA32G00855, AA32G00857, AA32G00859, AA32G00862, AA32G00870, AA32G00873, AA32G00875, AA32G00877, AA32G00879, AA32G00892, AA32G00897, AA32G00899, AA32G00901, AA32G00905, AA32G00910, AA32G00914, AA32G00915, AA32G00923, AA32G00925, AA32G00927, AA32G00928,
AA32G00935, AA32G00946, AA32G00947, AA32G00948, AA32G00951, AA32G00982, AA32G00995, AA32G01001, AA32G01011, AA32G01013, AA32G01021, AA32G01023, AA32G01025, AA32G01043, AA32G01047, AA32G01048, AA32G01049, AA32G01050, AA32G01061, AA32G01082, AA32G01090, AA32G01096, AA32G01104, AA32G01107, AA32G01113,
AA32G01119, AA32G01124, AA32G01144, AA32G01151, AA32G01152, AA32G01173, AA32G01177, AA32G01179, AA32G01181, AA32G01182, AA32G01191, AA32G01192, AA32G01198, AA32G01210, AA32G01214, AA32G01216, AA32G01219, AA32G01221, AA32G01225, AA32G01226, AA32G01232, AA32G01233, AA32G01235, AA331G00002, AA332G00001,
AA333G00001, AA334G00001, AA335G00002, AA336G00005, AA337G00001, AA338G00001, AA338G00002, AA33G00009, AA33G00010, AA33G00014, AA33G00023, AA33G00038, AA33G00044, AA33G00045, AA33G00052, AA33G00057, AA33G00060, AA33G00067, AA33G00073, AA33G00075, AA33G00078, AA33G00080, AA33G00081, AA33G00100, AA33G00107,
AA33G00109, AA33G00114, AA33G00115, AA33G00119, AA33G00126, AA33G00134, AA33G00135, AA33G00136, AA33G00137, AA33G00140, AA33G00141, AA33G00147, AA33G00148, AA33G00151, AA33G00154, AA33G00157, AA33G00184, AA33G00191, AA33G00196, AA33G00201, AA33G00202, AA33G00210, AA33G00213, AA33G00220, AA33G00226,
AA33G00229, AA33G00233, AA33G00240, AA33G00242, AA33G00260, AA33G00263, AA33G00271, AA33G00278, AA33G00286, AA33G00291, AA33G00296, AA33G00298, AA33G00311, AA33G00315, AA33G00317, AA33G00323, AA33G00329, AA33G00331, AA33G00332, AA33G00339, AA33G00340, AA33G00343, AA33G00348, AA33G00350, AA342G00003,
AA343G00002, AA343G00005, AA34G00002, AA34G00015, AA34G00018, AA34G00034, AA34G00042, AA34G00044, AA34G00045, AA34G00049, AA35G00021, AA35G00024, AA35G00025, AA35G00032, AA35G00037, AA35G00039, AA35G00041, AA35G00045, AA35G00047, AA35G00048, AA35G00049, AA35G00056, AA35G00063, AA35G00072, AA361G00006,
AA36G00018, AA36G00033, AA36G00034, AA36G00039, AA36G00042, AA36G00046, AA36G00048, AA36G00050, AA36G00055, AA36G00056, AA36G00059, AA36G00060, AA371G00008, AA372G00002, AA375G00001, AA375G00003, AA37G00001, AA37G00004, AA37G00009, AA37G00014, AA37G00019, AA37G00026, AA37G00028, AA37G00030, AA37G00036
